A KEGG organism pathway
Organism: Vollenhovia emeryi (Eukaryotes > Animals > Insects > Hymenoptera)
Derived from the reference map by orthology, which does not show that the pathway is active here.

[Genes]
- DNApol-delta (105564925): DNA polymerase delta catalytic subunit isoform X1 [K02327; EC 2.7.7.7]
- 105558689: DNA polymerase delta small subunit-like [K02328]
- 105561226: DNA polymerase delta subunit 2-like [K02328]
- mtSSB (105567683): single-stranded DNA-binding protein, mitochondrial [K03111]
- 105560136: DNA polymerase delta subunit 3-like [K03504]
- PCNA (105559265): proliferating cell nuclear antigen [K04802]
- RpA-70 (105566071): replication protein A 70 kDa DNA-binding subunit [K07466]
- Mlh1 (105558280): DNA mismatch repair protein Mlh1 [K08734]
- spel1 (105558517): DNA mismatch repair protein Msh2 [K08735]
- Msh6 (105565711): probable DNA mismatch repair protein Msh6 [K08737]
- 105570181: uncharacterized protein LOC105570181 isoform X1 [K08739]
- RPA2 (105559975): replication protein A 32 kDa subunit [K10739]
- 105566917: uncharacterized protein LOC105566917 [K10740]
- tos (105558058): exonuclease 1 isoform X1 [K10746; EC 3.1.-.-]
- DNAlig1 (105570427): DNA ligase 1 isoform X1 [K10747; EC 6.5.1.1, 6.5.1.6, 6.5.1.7]
- Gnf1 (105565737): replication factor C subunit 1 isoform X1 [K10754]
- RfC4 (105562512): replication factor C subunit 2 [K10755]
- 105567480: replication factor C subunit 4 [K10755]
- RfC3 (105565954): replication factor C subunit 5 [K10756]
- RfC38 (105566076): replication factor C subunit 3 [K10756]
- Pms2 (105559153): mismatch repair endonuclease PMS2 [K10858]

The pathway described above: Mismatch repair - Vollenhovia emeryi
KEGG pathway vem03430
Class: Genetic Information Processing > Replication and repair
